One subsystem of AGORA2 Enterococcus faecalis ERR2221315, a genome-scale metabolic model of Enterococcus faecalis ERR2221315, version 2.01: 3 reactions and 2 genes.

reaction | equation | compartment | EC | gene rule | PMID
Phosphoglycolate Phosphatase | 2-phosphonatoglycolate(3-) + H2O -> glycolate + phosphate | cytosol | 3.1.3.18 | ERR2221315.contigs.RAST.CDS.297 | -
tartronate semialdehyde reductase irreversible | 2-Hydroxy-3-oxopropanoate + H+ + NADH -> D-glycerate + NAD+ | cytosol | - | ERR2221315.contigs.RAST.CDS.209 | -
tartronate semialdehyde reductase, NADP | 2-Hydroxy-3-oxopropanoate + H+ + NADPH <-> D-glycerate + NADP+ | cytosol | 1.1.1.60 | ERR2221315.contigs.RAST.CDS.209 | -

Subsystem: Glyoxylate and dicarboxylate metabolism